A KEGG organism pathway
Organism: Shewanella algae (Prokaryotes > Bacteria > other Gammaproteobacteria > Shewanella)
Projected from a reference pathway through KEGG orthologs, so not all of it need apply to this organism.
Only part of this genome's gene assignments is listed here.

## Reactions
- L-Glutamate => gamma-L-Glutamyl-L-cysteine. ATP + L-Glutamate + L-Cysteine <=> ADP + Orthophosphate + gamma-L-Glutamyl-L-cysteine (R00894, EC 6.3.2.2). Catalysed by glutamate---cysteine ligase: BS332_00055.
- Glutathione => Glutathione disulfide. Hydrogen peroxide + 2 Glutathione <=> Glutathione disulfide + 2 H2O (R00274, EC 1.11.1.9). Catalysed by glutathione peroxidase: BS332_00805.
- Cys-Gly => Glycine + L-Cysteine. Cys-Gly + H2O <=> L-Cysteine + Glycine (R00899, EC 3.4.11.1, 3.4.11.2, 3.4.13.-). Catalysed by leucyl aminopeptidase: BS332_02100; aminopeptidase N: BS332_19330; dipeptidase D: BS332_12795.
- R-S-Cysteinylglycine => S-Substituted L-cysteine + Glycine. R-S-Cysteinylglycine + H2O <=> S-Substituted L-cysteine + Glycine (R04951, EC 3.4.11.1, 3.4.11.2, 3.4.13.-). Catalysed by leucyl aminopeptidase: BS332_02100; aminopeptidase N: BS332_19330; dipeptidase D: BS332_12795.
- NADP+ => NADPH. Isocitrate + NADP+ <=> 2-Oxoglutarate + CO2 + NADPH + H+ (R00267, EC 1.1.1.42). Catalysed by isocitrate dehydrogenase: BS332_19475.
- L-Ornithine => Putrescine. L-Ornithine <=> Putrescine + CO2 (R00670, EC 4.1.1.17). Catalysed by ornithine decarboxylase: BS332_04825, BS332_09045.
- Putrescine => Spermidine. S-Adenosylmethioninamine + Putrescine <=> 5'-Methylthioadenosine + Spermidine (R01920, EC 2.5.1.16). Catalysed by spermidine synthase: BS332_17015.
- Cadaverine => Aminopropylcadaverine. S-Adenosylmethioninamine + Cadaverine <=> 5'-Methylthioadenosine + Aminopropylcadaverine (R08359, EC 2.5.1.16). Catalysed by spermidine synthase: BS332_17015.

Name of this pathway: Glutathione metabolism - Shewanella algae
KEGG pathway salg00480
Class: Metabolism > Metabolism of other amino acids
